# Photosynthesis > photophosphorylation > photosystem II > assembly > psbJ/psbN-translation activator (LPE1)

Organism: Trochodendron aralioides
Source: MapMan bin assignment (PLAZA 5.0)

Genes assigned to this bin (2):
- TAR374G0379
- TAR622G0321

Identifier: 1.1.1.3.20
Parent bin: Photosynthesis > photophosphorylation > photosystem II > assembly
